FMN biosynthesis in Nocardioides agri

Class: Cofactor biosynthesis. Proteins placed by automatic annotation (unreviewed entries).

Sub-pathway: FMN from riboflavin (ATP route)
Step 1 of 1: riboflavin kinase (EC 2.7.1.26); FAD synthase (EC 2.7.7.2). Genes: GON03_03510 (A0A6L6XRK0)
  riboflavin + ATP = FMN + ADP + H(+) [RHEA:14357]
  FMN + ATP + H(+) = FAD + diphosphate [RHEA:17237]
